5-phospho-alpha-D-ribose 1-diphosphate biosynthesis in Desulfofundulus thermosubterraneus DSM 16057

Class: Metabolic intermediate biosynthesis. Proteins placed by automatic annotation (unreviewed entries).

Sub-pathway: 5-phospho-alpha-D-ribose 1-diphosphate from D-ribose 5-phosphate (route I)
Step 1 of 1: ribose-phosphate diphosphokinase (EC 2.7.6.1). Genes: prs (SAMN02745219_00763, A0A1M6CUL5)
  D-ribose 5-phosphate + ATP = 5-phospho-alpha-D-ribose 1-diphosphate + AMP + H(+) [RHEA:15609]

Not placed at a step:
Member: phosphopentomutase (EC 5.4.2.7). Genes: deoB (SAMN02745219_02241, A0A1M6I8C2)
  alpha-D-ribose 1-phosphate = D-ribose 5-phosphate [RHEA:18793]
  2-deoxy-alpha-D-ribose 1-phosphate = 2-deoxy-D-ribose 5-phosphate [RHEA:27658]
